Aromatic amino acid biosynthesis in Sulfuritalea hydrogenivorans sk43H DSM 22779

Genome GCF_000828635.1 (Betaproteobacteria); 18 of 23 orthologous groups present.

- AroG1, 3-deoxy-D-arabino-heptulosonate 7-phosphate (DAHP) synthase (COG0722; EC 2.5.1.54): SUTH_RS08675 (WP_041098607.1, 360 aa), SUTH_RS14770 (WP_041100320.1, 355 aa)
- AroB, 3-dehydroquinate synthetase (COG0337; EC 4.2.3.4): SUTH_RS02935 (WP_041096957.1, 364 aa)
- AroQ, 3-dehydroquinate dehydratase (COG0757; EC 4.2.1.10): SUTH_RS16595 (WP_041100831.1, 162 aa)
- AroE, Shikimate 5-dehydrogenase (COG0169; EC 1.1.1.25): SUTH_RS16995 (WP_041100957.1, 278 aa)
- AroK, Shikimate kinase (COG0703; EC 2.7.1.71): SUTH_RS02930 (WP_148312838.1, 175 aa), SUTH_RS08165 (WP_041098435.1, 298 aa)
- AroA, 5-enolpyruvylshikimate-3-phosphate synthase (COG0128; EC 2.5.1.19): SUTH_RS09865 (WP_041098938.1, 645 aa)
- AroC, Chorismate synthase (COG0082; EC 4.2.3.5): SUTH_RS06415 (WP_041097992.1, 368 aa)
- PheA, Chorismate mutase (COG1605; EC 5.4.99.5): SUTH_RS09880 (WP_041098943.1, 360 aa)
- PheA2, Prephenate dehydratase (COG0077; EC 4.2.1.51): SUTH_RS09880 (WP_041098943.1, 360 aa)
- TyrA, Prephenate dehydrogenase (COG0287; EC 1.3.1.12): SUTH_RS09870 (WP_041098940.1, 297 aa)
- TrpE, Anthranilate/para-aminobenzoate synthases component I (COG0147): SUTH_RS14335 (WP_041100199.1, 495 aa)
- PabA, Anthranilate/para-aminobenzoate synthase component II (glutamine amidotransferase) (COG0512): SUTH_RS14340 (WP_041100201.1, 188 aa)
- TrpD, Anthranilate phosphoribosyltransferase glycosyltransferase domain (COG0547; EC 2.4.2.18): SUTH_RS14345 (WP_041100203.1, 345 aa)
- TrpF, Phosphoribosylanthranilate isomerase (COG0135; EC 5.3.1.24): SUTH_RS06465 (WP_041098007.1, 214 aa)
- TrpC, Indole-3-glycerol phosphate synthase (COG0134; EC 4.1.1.48): SUTH_RS14350 (WP_041100205.1, 268 aa)
- TrpA, Tryptophan synthase alpha chain (COG0159; EC 4.2.1.20): SUTH_RS06475 (WP_041098011.1, 269 aa)
- TrpB, Tryptophan synthase beta chain (COG0133; EC 4.2.1.20): SUTH_RS06470 (WP_041098009.1, 401 aa)
- TrpB2, Predicted alternative tryptophan synthase beta-subunit (paralog of TrpB) (COG1350; EC 4.2.1.20): SUTH_RS00155 (WP_041096142.1, 454 aa)
Not found in this genome: AroGA (COG2876), AroG2 (COG3200), AroD (COG0710), AroK2 (COG1685), AroH (COG4401)
